Pyridoxine 5'-phosphate biosynthesis in Halopseudomonas pachastrellae

Class: Cofactor biosynthesis. Proteins placed by automatic annotation (unreviewed entries).

Sub-pathway: pyridoxine 5'-phosphate from D-erythrose 4-phosphate
Step 2 of 5: 4-phosphoerythronate dehydrogenase (EC 1.1.1.290). Genes: pdxB (BXT89_11895, A0A1S8DE02)
  4-phospho-D-erythronate + NAD(+) = (R)-3-hydroxy-2-oxo-4-phosphooxybutanoate + NADH + H(+) [RHEA:18829]
Step 3 of 5: phosphoserine transaminase (EC 2.6.1.52). Genes: serC (BXT89_08600, A0A1S8DI81)
  O-phospho-L-serine + 2-oxoglutarate = 3-phosphooxypyruvate + L-glutamate [RHEA:14329]
  4-(phosphooxy)-L-threonine + 2-oxoglutarate = (R)-3-hydroxy-2-oxo-4-phosphooxybutanoate + L-glutamate [RHEA:16573]
Step 4 of 5: 4-hydroxythreonine-4-phosphate dehydrogenase (EC 1.1.1.262). Genes: pdxA (BXT89_06210, A0A1S8DJC5)
  4-(phosphooxy)-L-threonine + NAD(+) = 3-amino-2-oxopropyl phosphate + CO2 + NADH [RHEA:32275]
Step 5 of 5: pyridoxine 5'-phosphate synthase (EC 2.6.99.2). Genes: pdxJ (BXT89_10125, A0A1S8DET0)
  3-amino-2-oxopropyl phosphate + 1-deoxy-D-xylulose 5-phosphate = pyridoxine 5'-phosphate + phosphate + 2 H2O + H(+) [RHEA:15265]
